L-leucine biosynthesis in Cohnella herbarum

Class: Amino-acid biosynthesis. Proteins placed by automatic annotation (unreviewed entries).

Sub-pathway: L-leucine from 3-methyl-2-oxobutanoate
Step 1 of 4: 2-isopropylmalate synthase (EC 2.3.3.13). Genes: leuA (HH215_32970, A0A7Z2VQT1)
  3-methyl-2-oxobutanoate + acetyl-CoA + H2O = (2S)-2-isopropylmalate + CoA + H(+) [RHEA:21524]
Step 2 of 4: 3-isopropylmalate dehydratase (EC 4.2.1.33). Genes: leuD (HH215_04270, A0A7Z2ZK20), leuC (HH215_04265, A0A7Z2ZKV7)
  (2R,3S)-3-isopropylmalate = (2S)-2-isopropylmalate [RHEA:32287]
Step 3 of 4: 3-isopropylmalate dehydrogenase (EC 1.1.1.85). Genes: leuB (HH215_32980, A0A7Z2VQC3)
  (2R,3S)-3-isopropylmalate + NAD(+) = 4-methyl-2-oxopentanoate + CO2 + NADH [RHEA:32271]
Step 4 of 4: branched-chain-amino-acid transaminase (EC 2.6.1.42). Genes: HH215_21435 (A0A7Z2ZMX8)
  L-isoleucine + 2-oxoglutarate = (S)-3-methyl-2-oxopentanoate + L-glutamate [RHEA:24801]
  L-valine + 2-oxoglutarate = 3-methyl-2-oxobutanoate + L-glutamate [RHEA:24813]
  L-leucine + 2-oxoglutarate = 4-methyl-2-oxopentanoate + L-glutamate [RHEA:18321]

Not placed at a step:
Other members. Genes: HH215_31345 (A0A7Z2VRX8)
